3-chlorocatechol degradation II (ortho) in Paragemmobacter aquarius
Subsystem of Gemmobacter-aquarius (paromita98/RECONSTRUCTION-OF-GENOME-SCALE-METABOLIC-MODEL), a genome-scale metabolic model of Paragemmobacter aquarius. It holds 13 reactions and 1 gene.

1. 4-Carboxymethylenebut-2-en-4-olide lactonohydrolase, EC 3.1.1.45
   H2O + 4-Carboxymethylenebut-2-en-4-olide -> H+ + Maleylacetate  (cytosol)
   KEGG R03893; MetaNetX MNXR108508

2. 3-oxoadipate:NAD+ oxidoreductase, EC 1.3.1.32
   H+ + NADH + Maleylacetate -> NAD + 3-Oxoadipate  (cytosol)
   Genes: NZ_CP028918_1_301839_302882
   KEGG R02988; MetaNetX MNXR107871

3. 3-oxoadipate:NADP+ oxidoreductase, EC 1.3.1.32
   H+ + NADPH + Maleylacetate -> NADP + 3-Oxoadipate  (cytosol)
   Genes: NZ_CP028918_1_301839_302882
   KEGG R02989; MetaNetX MNXR107872

4. 5-fluoromuconolactone lactonohydrolase, EC 3.1.1.45
   H2O + 5-Fluoromuconolactone <-> 2 H+ + F- + Maleylacetate  (cytosol)
   KEGG R08120; MetaNetX MNXR111699

5. 4-fluoromuconolactone lactonohydrolase, EC 3.1.1.45
   H2O + 4-Fluoromuconolactone <-> 2 H+ + F- + Maleylacetate  (cytosol)
   KEGG R08121; MetaNetX MNXR111700

6. Protoanemonin lactonohydrolase, EC 3.1.1.45
   H2O + Protoanemonin -> H+ + cis-Acetylacrylate  (cytosol)
   KEGG R05510; MetaNetX MNXR109646

7. rxn03801, EC 3.1.1.45
   H2O + cis-2-Chlorodienelactone -> H+ + 2-Chloromaleylacetate  (cytosol)
   KEGG R05511; MetaNetX MNXR109647

8. 4-carboxymethylenebut-2-en-4-olide lactonohydrolase, EC 3.1.1.45
   H2O + 2,5-Dichloro-carboxymethylenebut-2-en-4-olide -> H+ + 2,5-Dichloro-4-oxohex-2-enedioate  (cytosol)
   KEGG R06835; MetaNetX MNXR110580

9. 4-carboxymethylenebut-2-en-4-olide lactonohydrolase, EC 3.1.1.45
   H2O + trans-4-Carboxymethylenebut-2-en-4-olide -> H+ + Maleylacetate  (cytosol)
   KEGG R06838; MetaNetX MNXR110582

10. 2,3,5-trichlorodienelactone lactonohydrolase, EC 3.1.1.45
   H2O + 2,3,5-Trichlorodienelactone -> H+ + 2,3,5-Trichloromaleylacetate  (cytosol)

11. dienelactone hydrolase, EC 3.1.1.45
   H2O + 3-Chloro-2-methyldienelactone -> H+ + 3-Chloro-2-methylmaleylacetate  (cytosol)

12. dienelactone hydrolase, EC 3.1.1.45
   H2O + 2-Chloro-5-methyl-cis-dienelactone -> H+ + 2-Chloro-5-methylmaleylacetate  (cytosol)

13. maleylacetate reductase, EC 1.3.1.32
   H+ + NADH + 5-Methylmaleylacetate -> NAD + 2-Methyl-3-oxoadipate  (cytosol)
   Genes: NZ_CP028918_1_301839_302882